Oxidative phosphorylation in Sideroxydans lithotrophicus ES-1

Class: Energy metabolism. Proteins placed by automatic annotation (unreviewed entries).

Member: cytochrome-c oxidase (EC 7.1.1.9). Genes: Slit_0411 (D5CM38)
  4 Fe(II)-[cytochrome c] + O2 + 8 H(+)(in) = 4 Fe(III)-[cytochrome c] + 2 H2O + 4 H(+)(out) [RHEA:11436]
Other members. Genes: Slit_0414 (D5CM41), Slit_2655 (D5CNV9)
